Organism: Homo sapiens
Evidence: text mining, prediction, high-throughput screens or automatic expansion of pathway diagrams; not curated as such by hand

Text-mined or predicted regulation:
Transcription factors without a cited paper, each regulates transcription of [this gene product]: CTCF, E2F4, EGR1, ETS1, GATA2, MITF, TFAP2C [PAZAR, DoRothEA confidence D]; KLF1 [ReMap, DoRothEA confidence D]

Target: CYP4V2
Identifier: Q6ZWL3
Protein name: Cytochrome P450 4V2